Galactose metabolism in Rhizorhabdus dicambivorans

Class: Carbohydrate metabolism. Proteins placed by automatic annotation (unreviewed entries).

Member: UDP-glucose 4-epimerase (EC 5.1.3.2). Genes: galE (COO09_06065, A0A2A4FYP7)
  UDP-alpha-D-glucose = UDP-alpha-D-galactose [RHEA:22168]
